Glycine, serine, alanine, and threonine metabolism in Fusobacterium nucleatum subsp animalis ATCC 51191
Subsystem of AGORA2 Fusobacterium nucleatum subsp animalis ATCC 51191, a genome-scale metabolic model of Fusobacterium nucleatum subsp animalis ATCC 51191, version 2.01. It holds 8 reactions and 9 genes.

1. homoserine dehydrogenase (NADH) (HSDx), EC 1.1.1.3
   L-homoserine + NAD+ ⇌ L-Aspartate 4-semialdehyde + H+ + NADH  (cytosol)
   Genes: Fusobacterium_nucleatum_subsp_animalis_ATCC_51191.fna.RAST.CDS.1576
   MetaNetX MNXR3044

2. homoserine dehydrogenase (NADPH) (HSDy), EC 1.1.1.3
   L-homoserine + NADP+ ⇌ L-Aspartate 4-semialdehyde + H+ + NADPH  (cytosol)
   Genes: Fusobacterium_nucleatum_subsp_animalis_ATCC_51191.fna.RAST.CDS.1576
   MetaNetX MNXR3045

3. 3-Phospho-D-glycerateNAD+ 2-oxidoreductase (PGCDr), EC 1.1.1.95
   3-Phospho-D-glycerate + NAD+ ⇌ 3-phosphonatooxypyruvate(3-) + H+ + NADH  (cytosol)
   Genes: Fusobacterium_nucleatum_subsp_animalis_ATCC_51191.fna.RAST.CDS.448
   MetaNetX MNXR4184

4. Phosphoserine Phosphatase (L-Serine) (PSP_L), EC 3.1.3.3
   H2O + O-Phospho-L-serine → phosphate + L-serine  (cytosol)
   Genes: Fusobacterium_nucleatum_subsp_animalis_ATCC_51191.fna.RAST.CDS.1544 or Fusobacterium_nucleatum_subsp_animalis_ATCC_51191.fna.RAST.CDS.2476 or Fusobacterium_nucleatum_subsp_animalis_ATCC_51191.fna.RAST.CDS.2233
   Rhea 21211; KEGG R00582; MetaNetX MNXR103260

5. d_Serine deaminase (SERD_D), EC 4.3.1.18
   D-serine → Ammonium + Pyruvate  (cytosol)
   Genes: Fusobacterium_nucleatum_subsp_animalis_ATCC_51191.fna.RAST.CDS.952
   MetaNetX MNXR84189

6. Threonine aldolase (THRAi)
   L-threonine → Acetaldehyde + Glycine  (cytosol)
   Genes: Fusobacterium_nucleatum_subsp_animalis_ATCC_51191.fna.RAST.CDS.2169

7. L-Threonine Deaminase (THRD_L), EC 4.3.1.19
   L-threonine → 2-Oxobutanoate + Ammonium  (cytosol)
   Genes: Fusobacterium_nucleatum_subsp_animalis_ATCC_51191.fna.RAST.CDS.249 or Fusobacterium_nucleatum_subsp_animalis_ATCC_51191.fna.RAST.CDS.250
   KEGG R00996; MetaNetX MNXR104714

8. 2-Oxobutanoate Dehydrogenase, Cytosolic (OBDHc)
   2-Oxobutanoate + CoA + NAD+ → CO2 + NADH + Propanoyl-CoA  (cytosol)
   MetaNetX MNXR102133

Genes: Fusobacterium_nucleatum_subsp_animalis_ATCC_51191.fna.RAST.CDS.1576, Fusobacterium_nucleatum_subsp_animalis_ATCC_51191.fna.RAST.CDS.448, Fusobacterium_nucleatum_subsp_animalis_ATCC_51191.fna.RAST.CDS.1544, Fusobacterium_nucleatum_subsp_animalis_ATCC_51191.fna.RAST.CDS.2476, Fusobacterium_nucleatum_subsp_animalis_ATCC_51191.fna.RAST.CDS.2233, Fusobacterium_nucleatum_subsp_animalis_ATCC_51191.fna.RAST.CDS.952, Fusobacterium_nucleatum_subsp_animalis_ATCC_51191.fna.RAST.CDS.2169, Fusobacterium_nucleatum_subsp_animalis_ATCC_51191.fna.RAST.CDS.249, Fusobacterium_nucleatum_subsp_animalis_ATCC_51191.fna.RAST.CDS.250